Pyrimidine metabolism - Fermentimonas caenicola
KEGG pathway pbt00240
Organism: Fermentimonas caenicola (Prokaryotes > Bacteria > Bacteroidota > Fermentimonas)
The steps and any description are KEGG's general ones. This genome's genes are matched to them by orthology.
Only part of this genome's gene assignments is listed here.
Class: Metabolism > Nucleotide metabolism

Pyrimidine ribonucleotide biosynthesis, UMP => UDP/UTP,CDP/CTP (module M00052, complete in this genome):
1. UMP <=> UDP. ATP + UMP <=> ADP + UDP (R00158, EC 2.7.4.22). Catalysed by uridylate kinase: pyrH (ING2E5B_0355).
2. UDP <=> UTP. ATP + UDP <=> ADP + UTP (R00156, EC 2.7.4.6). Catalysed by nucleoside-diphosphate kinase: ndk (ING2E5B_0743).
3. UTP => CTP. ATP + UTP + Ammonia <=> ADP + Orthophosphate + CTP (R00571, EC 6.3.4.2). Catalysed by CTP synthase: pyrG (ING2E5B_1271). Alternatively: ATP + UTP + L-Glutamine + H2O <=> ADP + Orthophosphate + CTP + L-Glutamate (R00573, EC 6.3.4.2). Catalysed by CTP synthase: pyrG.
4. CTP <=> CDP. ATP + CDP <=> ADP + CTP (R00570, EC 2.7.4.6). Catalysed by nucleoside-diphosphate kinase: ndk.

De novo pyrimidine biosynthesis, glutamine (+ PRPP) => UMP (module M00051, partly present):
1. L-Glutamine => Carbamoyl phosphate. 2 ATP + L-Glutamine + HCO3- + H2O <=> 2 ADP + Orthophosphate + L-Glutamate + Carbamoyl phosphate (R00575, EC 6.3.5.5). Catalysed by carbamoyl-phosphate synthase small subunit: CPA1 (ING2E5B_1107).
2. Carbamoyl phosphate => N-Carbamoyl-L-aspartate. Carbamoyl phosphate + L-Aspartate <=> Orthophosphate + N-Carbamoyl-L-aspartate (R01397, EC 2.1.3.2). Catalysed by aspartate carbamoyltransferase catalytic subunit: pyrB (ING2E5B_1241); aspartate carbamoyltransferase regulatory subunit: pyrI (ING2E5B_1242).
3. N-Carbamoyl-L-aspartate <=> (S)-Dihydroorotate. (S)-Dihydroorotate + H2O <=> N-Carbamoyl-L-aspartate (R01993, EC 3.5.2.3). Catalysed by dihydroorotase: ING2E5B_1742.
4. (S)-Dihydroorotate <=> Orotate. (S)-Dihydroorotate + Fumarate <=> Orotate + Succinate (R01867, EC 1.3.98.1). Catalysed by dihydroorotate dehydrogenase (fumarate): ING2E5B_1970, ING2E5B_2366. Alternatively: (S)-Dihydroorotate + NAD+ <=> Orotate + H+ + NADH (R01869, EC 1.3.1.14). Catalysed by dihydroorotate dehydrogenase (NAD+) catalytic subunit: pyrD (ING2E5B_1033).
5. Orotate + 5-Phospho-alpha-D-ribose 1-diphosphate <=> Orotidine 5'-phosphate. Orotidine 5'-phosphate + Diphosphate <=> Orotate + 5-Phospho-alpha-D-ribose 1-diphosphate (R01870, EC 2.4.2.10). Catalysed by orotate phosphoribosyltransferase: pyrE (ING2E5B_2028).
6. Orotidine 5'-phosphate => UMP. Orotidine 5'-phosphate <=> UMP + CO2 (R00965, EC 4.1.1.23). Catalysed by orotidine-5'-phosphate decarboxylase: pyrF (ING2E5B_1013).

Pyrimidine deoxyribonucleotide biosynthesis, UDP => dTTP (module M00938, partly present):
1. UDP => dUDP. Reaction R02018.
2. dUDP <=> dUTP. ATP + dUDP <=> ADP + dUTP (R02331, EC 2.7.4.6). Catalysed by nucleoside-diphosphate kinase: ndk.
3. dUTP => dUMP. dUTP + H2O <=> dUMP + Diphosphate (R02100, EC 3.6.1.23). Catalysed by dUTP diphosphatase: dut (ING2E5B_1918).
4. dUMP => dTMP. dUMP + 5,10-Methylenetetrahydrofolate <=> Dihydrofolate + dTMP (R02101, EC 2.1.1.45). Catalysed by thymidylate synthase: thyA (ING2E5B_1219).
5. dTMP => dTDP. Reaction R02094.
6. dTDP <=> dTTP. ATP + dTDP <=> ADP + dTTP (R02093, EC 2.7.4.6). Catalysed by nucleoside-diphosphate kinase: ndk.

Further reactions:
* Uracil => UMP. UMP + Diphosphate <=> Uracil + 5-Phospho-alpha-D-ribose 1-diphosphate (R00966, EC 2.4.2.9). Catalysed by uracil phosphoribosyltransferase: upp (ING2E5B_2092).
* UMP => Uridine. UMP + H2O <=> Uridine + Orthophosphate (R00963, EC 3.1.3.5). Catalysed by 5'/3'-nucleotidase: surE (ING2E5B_2102).
* Uridine => UMP. ATP + Uridine <=> ADP + UMP (R00964, EC 2.7.1.48). Catalysed by uridine kinase: ING2E5B_1529.
* Uridine => UMP. UTP + Uridine <=> UDP + UMP (R00967). Catalysed by uridine kinase: ING2E5B_1529.
* Uridine => UMP. GTP + Uridine <=> GDP + UMP (R00968, EC 2.7.1.48). Catalysed by uridine kinase: ING2E5B_1529.
* Uridine => UMP. ITP + Uridine <=> IDP + UMP (R00970). Catalysed by uridine kinase: ING2E5B_1529.
* Uridine => UMP. dGTP + Uridine <=> dGDP + UMP (R01880). Catalysed by uridine kinase: ING2E5B_1529.
* Uridine => UMP. dTTP + Uridine <=> dTDP + UMP (R02097). Catalysed by uridine kinase: ING2E5B_1529.
* Uridine => UMP. dCTP + Uridine <=> dCDP + UMP (R02327). Catalysed by uridine kinase: ING2E5B_1529.
* Uridine => UMP. dUTP + Uridine <=> dUDP + UMP (R02332). Catalysed by uridine kinase: ING2E5B_1529.
* dUMP => Deoxyuridine. dUMP + H2O <=> Deoxyuridine + Orthophosphate (R02102, EC 3.1.3.5). Catalysed by 5'/3'-nucleotidase: surE.
* dTMP => Thymidine. dTMP + H2O <=> Thymidine + Orthophosphate (R01569, EC 3.1.3.5). Catalysed by 5'/3'-nucleotidase: surE.
* Cytosine => Uracil. Cytosine + H2O <=> Uracil + Ammonia (R00974, EC 3.5.4.1). Catalysed by cytosine/creatinine deaminase: codA (ING2E5B_1870).
* Cytidine => CMP. ATP + Cytidine <=> ADP + CMP (R00513, EC 2.7.1.48). Catalysed by uridine kinase: ING2E5B_1529.
* CMP => Cytidine. CMP + H2O <=> Cytidine + Orthophosphate (R00511, EC 3.1.3.5). Catalysed by 5'/3'-nucleotidase: surE.
* Cytidine => CMP. UTP + Cytidine <=> UDP + CMP (R00516). Catalysed by uridine kinase: ING2E5B_1529.
* CMP <=> CDP. ATP + CMP <=> ADP + CDP (R00512, EC 2.7.4.25). Catalysed by CMP/dCMP kinase: cmk (ING2E5B_1562).
* dCDP <=> dCTP. ATP + dCDP <=> ADP + dCTP (R02326, EC 2.7.4.6). Catalysed by nucleoside-diphosphate kinase: ndk.
* dCMP => Deoxycytidine. dCMP + H2O <=> Deoxycytidine + Orthophosphate (R01664, EC 3.1.3.5). Catalysed by 5'/3'-nucleotidase: surE.
* dCMP <=> dCDP. ATP + dCMP <=> ADP + dCDP (R01665, EC 2.7.4.25). Catalysed by CMP/dCMP kinase: cmk.
* 2'-Deoxy-5-hydroxymethylcytidine-5'-diphosphate => 2'-Deoxy-5-hydroxymethylcytidine-5'-triphosphate. 2'-Deoxy-5-hydroxymethylcytidine-5'-diphosphate + ATP <=> 2'-Deoxy-5-hydroxymethylcytidine-5'-triphosphate + ADP (R00139, EC 2.7.4.6). Catalysed by nucleoside-diphosphate kinase: ndk.
* Cytidine => CMP. GTP + Cytidine <=> GDP + CMP (R00517, EC 2.7.1.48). Catalysed by uridine kinase: ING2E5B_1529.
* Cytidine => CMP. dATP + Cytidine <=> dADP + CMP (R01548). Catalysed by uridine kinase: ING2E5B_1529.
* Cytidine => CMP. dGTP + Cytidine <=> dGDP + CMP (R02091). Catalysed by uridine kinase: ING2E5B_1529.
* Cytidine => CMP. dCTP + Cytidine <=> dCDP + CMP (R02371). Catalysed by uridine kinase: ING2E5B_1529.
* Cytidine => CMP. dUTP + Cytidine <=> dUDP + CMP (R02372). Catalysed by uridine kinase: ING2E5B_1529.
* 5-Methylcytosine => Thymine. 5-Methylcytosine + H2O <=> Thymine + Ammonia (R01411, EC 3.5.4.1). Catalysed by cytosine/creatinine deaminase: codA.
* 3'-UMP => Uridine. 3'-UMP + H2O <=> Uridine + Orthophosphate (R01877, EC 3.1.3.6). Catalysed by 5'/3'-nucleotidase: surE.
* 3'-CMP => Cytidine. 3'-CMP + H2O <=> Cytidine + Orthophosphate (R02370, EC 3.1.3.6). Catalysed by 5'/3'-nucleotidase: surE.

Modules complete in this genome:
* Pyrimidine ribonucleotide biosynthesis, UMP => UDP/UTP,CDP/CTP (M00052)
